L-proline biosynthesis in Mycolicibacterium anyangense

Class: Amino-acid biosynthesis. Proteins placed by automatic annotation (unreviewed entries).

Sub-pathway: L-glutamate 5-semialdehyde from L-glutamate
Step 1 of 2: glutamate 5-kinase (EC 2.7.2.11). Genes: proB (MANY_20400, A0A6N4W8N5)
  L-glutamate + ATP = L-glutamyl 5-phosphate + ADP [RHEA:14877]
Step 2 of 2: glutamate-5-semialdehyde dehydrogenase (EC 1.2.1.41). Genes: proA (MANY_20340, A0A6N4W970)
  L-glutamate 5-semialdehyde + phosphate + NADP(+) = L-glutamyl 5-phosphate + NADPH + H(+) [RHEA:19541]

Sub-pathway: L-proline from L-glutamate 5-semialdehyde
Step 1 of 1: pyrroline-5-carboxylate reductase (EC 1.5.1.2). Genes: proC (MANY_47230, A0A6N4WBJ3)
  L-proline + NAD(+) = (S)-1-pyrroline-5-carboxylate + NADH + 2 H(+) [RHEA:14105]
  L-proline + NADP(+) = (S)-1-pyrroline-5-carboxylate + NADPH + 2 H(+) [RHEA:14109]

Not placed at a step:
Other members. Genes: rocD (MANY_49550, A0A6N4WGF2)
